One subsystem of EMBL GEMs Nautilia profundicola AmH, a genome-scale metabolic model of Nautilia profundicola AmH: 6 reactions and 1 gene.
The model file names no subsystems; reactions are grouped by the subsystem or pathway that their identifiers have in BiGG, VMH, KEGG or MetaCyc, so a group may be only a fragment of its pathway.

- H+ + NADH + O2 + 4-Hydroxyphenylacetate → H2O + NAD+ + 3-4-Dihydroxyphenylacetate in the cytosol. 4 hydroxyphenylacetate 3 monooxygenase nadh (EC 1.14.14.9), no gene assigned.
- O2 + 3-4-Dihydroxyphenylacetate → H+ + 2-Hydroxy-5-carboxymethylmuconate-Semialdehyde in the cytosol. 3 4 dihydroxyphenylacetate 2 3 dioxygenase (EC 1.13.11.15), no gene assigned.
- H2O + NAD+ + 2-Hydroxy-5-carboxymethylmuconate-Semialdehyde → 2 H+ + NADH + 5-Carboxymethyl-2-hydroxymuconate in the cytosol. 4 carboxy 2 hydroxymuconate 6 semialdehyde dehydrogenase (EC 1.2.1.60), no gene assigned.
- H+ + 5-Carboxy-2-oxohept-3-enedioate → CO2 + 2-Hydroxyhepta-2-4-dienedioate in the cytosol. 5 carboxy 2 oxohept 3 enedioate decarboxylation, encoded by WP_015901845.1.
- H2O + 2-Hydroxyhepta-2-4-dienedioate → 4-Hydroxy-2-ketopimelate in the cytosol. 2hh24dd hydratase, no gene assigned.
- 4-Hydroxy-2-ketopimelate → Pyruvate + Succinic semialdehyde in the cytosol. 4h2kpi Lyase (EC 4.1.2.52), no gene assigned.

Subsystem: 4 hydroxyphenylacetate catabolism